MapMan bin: Phytohormone action > strigolactone > perception and signal transduction > signal transducer (MAX2)
Species: Magnolia biondii
Database: MapMan bin assignment (PLAZA 5.0)
Identifier: 11.9.2.2
Parent bin: Phytohormone action > strigolactone > perception and signal transduction

Genes assigned to this bin (1):
- MBI06_g08600_MAGBIO
